Benzoate degradation - Lysinibacillus sphaericus
KEGG pathway lsp00362
Organism: Lysinibacillus sphaericus (Prokaryotes > Bacteria > Bacilli > Lysinibacillus)
Derived from the reference map by orthology, which does not show that the pathway is active here.
Class: Metabolism > Xenobiotics biodegradation and metabolism

Reactions:
  Catechol => 2-Hydroxymuconate semialdehyde. Catechol + Oxygen <=> 2-Hydroxymuconate semialdehyde (R00816, EC 1.13.11.2). Catalysed by catechol 2,3-dioxygenase: Bsph_0359.
  2-Hydroxymuconate <=> gamma-Oxalocrotonate (R03966, EC 5.3.2.6). Catalysed by 4-oxalocrotonate tautomerase: Bsph_0954.
  3-Oxoadipyl-CoA => Succinyl-CoA + Acetyl-CoA. Succinyl-CoA + Acetyl-CoA <=> CoA + 3-Oxoadipyl-CoA (R00829, EC 2.3.1.16). Catalysed by acetyl-CoA acyltransferase: Bsph_0534, Bsph_1954.
  3-Hydroxypimeloyl-CoA => 3-Oxopimeloyl-CoA. 3-Hydroxypimeloyl-CoA + NAD+ <=> 3-Oxopimeloyl-CoA + NADH + H+ (R05305, EC 1.1.1.35). Catalysed by 3-hydroxyacyl-CoA dehydrogenase: Bsph_0533.
  3-Oxopimeloyl-CoA => Glutaryl-CoA. 3-Oxopimeloyl-CoA + CoA <=> Glutaryl-CoA + Acetyl-CoA (R05586, EC 2.3.1.16). Catalysed by acetyl-CoA acyltransferase: Bsph_0534, Bsph_1954.
  Crotonoyl-CoA => (S)-3-Hydroxybutanoyl-CoA. (S)-3-Hydroxybutanoyl-CoA <=> Crotonoyl-CoA + H2O (R03026, EC 4.2.1.17). Catalysed by enoyl-CoA hydratase: Bsph_2967, Bsph_4062.
  (S)-3-Hydroxybutanoyl-CoA => Acetoacetyl-CoA. (S)-3-Hydroxybutanoyl-CoA + NADP+ <=> Acetoacetyl-CoA + NADPH + H+ (R01976, EC 1.1.1.157). Catalysed by 3-hydroxybutyryl-CoA dehydrogenase: Bsph_0516, Bsph_0972.
  Acetoacetyl-CoA => Acetyl-CoA. 2 Acetyl-CoA <=> CoA + Acetoacetyl-CoA (R00238, EC 2.3.1.16, 2.3.1.9). Catalysed by acetyl-CoA C-acetyltransferase: Bsph_0971, Bsph_1701; acetyl-CoA acyltransferase: Bsph_0534, Bsph_1954.
  Glutaryl-CoA => Glutaconyl-1-CoA. Glutaryl-CoA + Acceptor <=> Glutaconyl-1-CoA + Reduced acceptor (R05579, EC 1.3.99.32). Catalysed by glutaryl-CoA dehydrogenase (non-decarboxylating): Bsph_0858.
  3-Sulfocatechol => 2-Hydroxymuconate. 3-Sulfocatechol + Oxygen + H2O <=> 2-Hydroxymuconate + Sulfite (R07795, EC 1.13.11.2). Catalysed by catechol 2,3-dioxygenase: Bsph_0359.
